One subsystem of EMBL GEMs Streptomyces vitaminophilus DSM 41686, a genome-scale metabolic model of Streptomyces vitaminophilus DSM 41686: 16 reactions and 18 genes.
The model file names no subsystems; reactions are grouped by the subsystem or pathway that their identifiers have in BiGG, VMH, KEGG or MetaCyc, so a group may be only a fragment of its pathway.

1. Allantoate amidinohydrolase  reversible, EC 3.5.3.4
   Allantoate + H2O <=> (-)-Ureidoglycolate + Urea  (cytosol)
   Genes: WP_018383230.1 or WP_018384720.1

2. Phosphoribosylpyrophosphate synthetase, EC 2.7.6.1
   ATP + Alpha-D-Ribose 5-phosphate <=> AMP + H+ + 5-Phospho-alpha-D-ribose 1-diphosphate  (cytosol)
   Genes: WP_018385760.1

3. ATP phosphoribosyltransferase, EC 2.4.2.17
   ATP + 5-Phospho-alpha-D-ribose 1-diphosphate => Diphosphate + 1-(5-Phosphoribosyl)-ATP  (cytosol)
   Genes: WP_018381704.1

4. Phosphoribosyl-ATP pyrophosphatase, EC 3.6.1.31
   H2O + 1-(5-Phosphoribosyl)-ATP => H+ + Diphosphate + 1-(5-Phosphoribosyl)-AMP  (cytosol)
   Genes: WP_018381705.1

5. Phosphoribosyl-AMP cyclohydrolase, EC 3.5.4.19
   H2O + 1-(5-Phosphoribosyl)-AMP => 1-(5-Phosphoribosyl)-5-[(5-phosphoribosylamino)methylideneamino]imidazole-4-carboxamide  (cytosol)
   Genes: WP_018382764.1

6. 1-(5-phosphoribosyl)-5-[(5-phosphoribosylamino)methylideneamino)imidazole-4-carboxamide isomerase, EC 5.3.1.16
   1-(5-Phosphoribosyl)-5-[(5-phosphoribosylamino)methylideneamino]imidazole-4-carboxamide <=> 5-[(5-phospho-1-deoxyribulos-1-ylamino)methylideneamino]-1-(5-phosphoribosyl)imidazole-4-carboxamide  (cytosol)
   Genes: WP_018382769.1

7. Imidazole-glycerol-3-phosphate synthase, EC 4.1.3.-
   L-Glutamine + 5-[(5-phospho-1-deoxyribulos-1-ylamino)methylideneamino]-1-(5-phosphoribosyl)imidazole-4-carboxamide => 5-Amino-1-(5-Phospho-D-ribosyl)imidazole-4-carboxamide + D-erythro-1-(Imidazol-4-yl)glycerol 3-phosphate + L-Glutamate + H+  (cytosol)
   Genes: WP_018382767.1

8. Imidazoleglycerol-phosphate dehydratase, EC 4.2.1.19
   D-erythro-1-(Imidazol-4-yl)glycerol 3-phosphate => H2O + 3-(Imidazol-4-yl)-2-oxopropyl phosphate  (cytosol)
   Genes: WP_026219967.1

9. Histidinol-phosphate transaminase, EC 2.6.1.9
   L-Glutamate + 3-(Imidazol-4-yl)-2-oxopropyl phosphate => 2-Oxoglutarate + L-Histidinol phosphate  (cytosol)
   Genes: WP_018382773.1 or WP_018383546.1 or WP_018384102.1

10. Histidinol-phosphatase, EC 3.1.3.15
   H2O + L-Histidinol phosphate => L-Histidinol + Phosphate  (cytosol)
   Genes: WP_018383743.1

11. Histidinol dehydrogenase, EC 1.1.1.23
   H2O + L-Histidinol + 2 Nicotinamide adenine dinucleotide => 3 H+ + L-Histidine + 2 Nicotinamide adenine dinucleotide - reduced  (cytosol)
   Genes: WP_018382774.1

12. Histidase r, EC 4.3.1.3
   L-Histidine => Ammonium + Urocanate  (cytosol)
   Genes: WP_026219812.1

13. Urocanase, EC 4.2.1.49
   H2O + Urocanate => 4-Imidazolone-5-propanoate  (cytosol)
   Genes: WP_026220427.1

14. Imidazolonepropionase, EC 3.5.2.7
   H2O + 4-Imidazolone-5-propanoate => H+ + N-Formimidoyl-L-glutamate  (cytosol)
   Genes: WP_018385231.1

15. FORGLUIH, EC 3.5.3.13
   2 H+ + H2O + N-Formimidoyl-L-glutamate => Ammonia + N-Formyl-L-glutamate  (cytosol)
   Genes: WP_018385232.1

16. N-Formyl-L-glutamate amidohydrolase, EC 3.5.1.68
   H2O + N-Formyl-L-glutamate => Formate + L-Glutamate + 2 H+  (cytosol)

Genes: WP_018383230.1, WP_018384720.1, WP_018381704.1, WP_018385232.1, WP_026219812.1, WP_018382774.1, WP_018383743.1, WP_018382773.1, WP_018383546.1, WP_018384102.1, WP_018382767.1, WP_026219967.1, WP_018385231.1, WP_018382764.1, WP_018381705.1, WP_018382769.1, WP_018385760.1, WP_026220427.1

Subsystem: Histidine metabolism